Organism: Vanilla planifolia
Source: MapMan bin assignment (PLAZA 5.0)

E3 ligase (1):
HPP92_000042

MapMan bin: Protein homeostasis > ubiquitin-proteasome system > membrane-associated protein degradation > chloroplast-associated protein degradation (CHLORAD)
Identifier: 19.2.4.3
Parent bin: Protein homeostasis > ubiquitin-proteasome system > membrane-associated protein degradation
Child terms with annotated genes: Protein homeostasis > ubiquitin-proteasome system > membrane-associated protein degradation > chloroplast-associated protein degradation (CHLORAD) > E3 ubiquitin protein ligase (SP1) (1)
